S-adenosyl-L-methionine biosynthesis in Streptococcus bovimastitidis

Class: Amino-acid biosynthesis. Proteins placed by automatic annotation (unreviewed entries).

Sub-pathway: S-adenosyl-L-methionine from L-methionine
Step 1 of 1: methionine adenosyltransferase (EC 2.5.1.6). Genes: metK (A9Q68_00940, A0A1L8MN10)
  L-methionine + ATP + H2O = S-adenosyl-L-methionine + phosphate + diphosphate [RHEA:21080]
